MapMan bin: Cell wall organisation > cell wall proteins > expansin activities > alpha-class expansin
Species: Tripterygium wilfordii
Database: MapMan bin assignment (PLAZA 5.0)
Identifier: 21.4.2.1
Parent bin: Cell wall organisation > cell wall proteins > expansin activities

Genes assigned to this bin (29):
TWI09G1347, TWI14G0254, TWI31G0645, TWI31G1234, TWI31G1350, TWI34G0398, TWI34G0780, TWI34G0870, TWI34G1804, TWI36G0526, TWI38G1045, TWI38G1878, TWI53G0177, TWI53G0179, TWI53G1531, TWI56G0862, TWI59G1089, TWI60G0102, TWI60G0453, TWI60G1179, TWI63G0925, TWI74G0099, TWI74G0795, TWI74G1475, TWI75G0076,
TWI79G0848, TWI79G1610, TWI79G1758, TWI81G0329
